Myo-inositol degradation into D-glucuronate in Bombyx mandarina

Class: Polyol metabolism. Proteins placed by automatic annotation (unreviewed entries).

Sub-pathway: D-glucuronate from myo-inositol
Step 1 of 1: inositol oxygenase (EC 1.13.99.1). Genes: LOC114252820 (A0A6J2KQP0), LOC114252915 (A0A6J2KR22)
  myo-inositol + O2 = D-glucuronate + H2O + H(+) [RHEA:23696]
